Organism: Eremothecium sinecaudum. Proteins placed by automatic annotation (unreviewed entries).

Member: 2-(3-amino-3-carboxypropyl)histidine synthase (EC 2.5.1.108). Genes: AW171_hschr53003 (A0A0X8HT98)
  L-histidyl-[translation elongation factor 2] + S-adenosyl-L-methionine = 2-[(3S)-amino-3-carboxypropyl]-L-histidyl-[translation elongation factor 2] + S-methyl-5'-thioadenosine + H(+) [RHEA:36783]
Member: diphthine methyl ester synthase (EC 2.1.1.314). Genes: AW171_hschr63674 (A0A0X8HUF4)
  2-[(3S)-amino-3-carboxypropyl]-L-histidyl-[translation elongation factor 2] + 4 S-adenosyl-L-methionine = diphthine methyl ester-[translation elongation factor 2] + 4 S-adenosyl-L-homocysteine + 3 H(+) [RHEA:42652]
Member. Genes: AW171_hschr84681 (A0A0X8HW88)
  [3Fe-4S](1+)-[protein] + Fe(2+)-[Dph3] = [3Fe-4S](0)-[protein] + Fe(3+)-[Dph3] [RHEA:71235]
  2 [3Fe-4S](0)-[protein] + 2 Fe(2+)-[Dph3] + NADH = 2 [4Fe-4S](1+)-[protein] + 2 [Dph3] + NAD(+) + H(+) [RHEA:71239]
Other members. Genes: AW171_hschr31768 (A0A109UWJ8), AW171_hschr31413 (A0A120K1N6)

Pathway: peptidyl-diphthamide biosynthesis (protein modification) in Eremothecium sinecaudum.
